Plastid glycolysis

Organism: Quercus lobata
Source: Plant Reactome R-QLO-1119424; GO: glycolytic process (GO:0006096)

Inferred computationally, by protein orthology, from the curated rice pathway; names of forms and residue numbers follow that pathway's proteins.

Part of: Carbohydrate metabolism

Steps, following the curated links (steps without a link are placed after those that make their inputs):

(1) dihydroxyacetone phosphate <=> D-glyceraldehyde 3-phosphate [plastid]
Inputs: DHAP
Outputs: GA3P
Location: plastid stroma
Catalyst: TIM, triose-phosphate isomerase activity (EC 5.3.1.1)
Where:
  DHAP = glycerone phosphate(2-)
  GA3P = D-glyceraldehyde 3-phosphate(2-)
Next: step 2

(2) D-glyceraldehyde 3-phosphate + NADP+ + orthophosphate <=> 1,3-bisphospho-D-glycerate + NADPH + H+ [plastid]
Inputs: GA3P + NADP+ + Pi
Outputs: 1,3-Bisphospho-D-glycerate + NADPH + H+
Location: plastid stroma
Catalyst: GAPDH complex, glyceraldehyde-3-phosphate dehydrogenase (NADP+) (phosphorylating) activity (EC 1.2.1.13)
Where:
  1,3-Bisphospho-D-glycerate = 3-phosphonato-D-glyceroyl phosphate(4-)
  GAPDH complex = complex of 2 Homologues of GAPA (LOC_OS04G38600.1), 2 GAPB
  Homologues of GAPA (LOC_OS04G38600.1) = any of LOC115976310, LOC115981991

(3) alpha-D-glucose + ATP => alpha-D-glucose 6-phosphate + ADP [plastid]
Inputs: Glc + ATP
Outputs: Glc6P + ADP
Location: plastid stroma
Catalyst: HXK3, hexokinase activity (EC 2.7.1.1)
Where:
  Glc = alpha-D-glucose
  Glc6P = alpha-D-glucose 6-phosphate(2-)

Members (5): GAPB, HXK3, LOC115976310, LOC115981991, TIM